L-arginine biosynthesis in Pseudoselenomonas caprae

Class: Amino-acid biosynthesis. Proteins placed by automatic annotation (unreviewed entries).

Sub-pathway: N(2)-acetyl-L-ornithine from L-glutamate
Step 1 of 4: amino-acid N-acetyltransferase (EC 2.3.1.1); glutamate N-acetyltransferase (EC 2.3.1.35). Genes: argJ (FZ041_03390, A0A5D6WQ62)
  L-glutamate + acetyl-CoA = N-acetyl-L-glutamate + CoA + H(+) [RHEA:24292]
  N(2)-acetyl-L-ornithine + L-glutamate = N-acetyl-L-glutamate + L-ornithine [RHEA:15349]
Step 2 of 4: acetylglutamate kinase (EC 2.7.2.8). Genes: argB (FZ041_03395, A0A5D6WN26)
  N-acetyl-L-glutamate + ATP = N-acetyl-L-glutamyl 5-phosphate + ADP [RHEA:14629]
Step 3 of 4: N-acetyl-gamma-glutamyl-phosphate reductase (EC 1.2.1.38). Genes: argC (FZ041_03385, A0A5D6WS74)
  N-acetyl-L-glutamate 5-semialdehyde + phosphate + NADP(+) = N-acetyl-L-glutamyl 5-phosphate + NADPH + H(+) [RHEA:21588]
Step 4 of 4: acetylornithine transaminase (EC 2.6.1.11). Genes: argD (FZ041_03400, A0A5D6WRN8)
  N(2)-acetyl-L-ornithine + 2-oxoglutarate = N-acetyl-L-glutamate 5-semialdehyde + L-glutamate [RHEA:18049]

Sub-pathway: carbamoyl phosphate from bicarbonate
Step 1 of 1: carbamoyl-phosphate synthase (glutamine-hydrolyzing) (EC 6.3.5.5). Genes: carA (FZ041_04605, A0A5D6WTA3)
  hydrogencarbonate + L-glutamine + 2 ATP + H2O = carbamoyl phosphate + L-glutamate + 2 ADP + phosphate + 2 H(+) [RHEA:18633]
  L-glutamine + H2O = L-glutamate + NH4(+) [RHEA:15889]
Step 1 of 1: carbamoyl-phosphate synthase (glutamine-hydrolyzing) (EC 6.3.5.5); carbamoyl-phosphate synthase (ammonia) (EC 6.3.4.16). Genes: carB (FZ041_04600, A0A5D6WNR6)
  hydrogencarbonate + L-glutamine + 2 ATP + H2O = carbamoyl phosphate + L-glutamate + 2 ADP + phosphate + 2 H(+) [RHEA:18633]
  hydrogencarbonate + NH4(+) + 2 ATP = carbamoyl phosphate + 2 ADP + phosphate + 2 H(+) [RHEA:18029]

Sub-pathway: L-arginine from L-ornithine and carbamoyl phosphate
Step 2 of 3: argininosuccinate synthase (EC 6.3.4.5). Genes: argG (FZ041_03410, A0A5D6WUC9)
  L-citrulline + L-aspartate + ATP = 2-(N(omega)-L-arginino)succinate + AMP + diphosphate + H(+) [RHEA:10932]
Step 3 of 3: argininosuccinate lyase (EC 4.3.2.1). Genes: argH (FZ041_03415, A0A5D6WRZ8)
  2-(N(omega)-L-arginino)succinate = fumarate + L-arginine [RHEA:24020]

Not placed at a step:
Other members. Genes: argR (FZ041_02685, A0A5D6WV13)
